Dickeya solani IFB0223
======================

Carbohydrate-active enzymes of this genome, by CAZy family (locus or protein name [GenBank protein]).
Taxonomy ID: 1089444
Lineage: cellular organisms; Bacteria; Pseudomonadati; Pseudomonadota; Gammaproteobacteria; Enterobacterales; Pectobacteriaceae; Dickeya
Glycoside Hydrolases (GH) in 44 proteins; GlycosylTransferases (GT) in 42 proteins; Polysaccharide Lyases (PL) in 16 proteins; Carbohydrate Esterases (CE) in 6 proteins; Carbohydrate-Binding Modules (CBM) in 10 proteins

GH1 (5): CTB91_00394 (BglA) [AYQ46253.1]; CTB91_02583 (BglB) [AYQ48380.1]; CTB91_03476 (GmuD) [AYQ49230.1]; CTB91_03466 (Bglh_2) [AYQ49221.1]; CTB91_03467 (Bglh_3) [AYQ49222.1]
GH2 (1): CTB91_01491 (LacZ) [AYQ47306.1]
GH3 (3): CTB91_02652 (NagZ) [AYQ48448.1]; CTB91_01727 (Bglx_1) [AYQ47540.1]; CTB91_01774 (Bglx_2) [AYQ47586.1]
GH5+CBM5 (1): CTB91_02761 (CelZ) [AYQ48555.1]
GH8 (1): CTB91_04149 (CelY) [AYQ49871.1]
GH19 (2): CTB91_00124 [AYQ45999.1]; CTB91_03905 [AYQ49644.1]
GH23 (3): CTB91_03136 (MltF) [AYQ48918.1]; CTB91_00940 (MltC) [AYQ46776.1]; CTB91_03676 (SlT) [AYQ49424.1]
GH23+CBM50+CBM50 (1): CTB91_03217 (MltD) [AYQ48991.1]
GH26 (1): CTB91_03803 (GmuG) [AYQ49548.1]
GH28 (4): CTB91_01145 (PehA) [AYQ46974.1]; CTB91_04032 (Pehx_3) [AYQ49763.1]; CTB91_04030 (Pehx_1) [AYQ49761.1]; CTB91_04031 (Pehx_2) [AYQ49762.1]
GH30 (1): CTB91_02224 (XynC) [AYQ48026.1]
GH31 (1): CTB91_02646 (YicI) [AYQ48442.1]
GH32 (1): CTB91_00369 (ScrB) [AYQ46228.1]
GH33 (2): CTB91_03550 [AYQ49304.1]; CTB91_04179 (fragment) [AYQ49901.1]
GH36 (1): CTB91_01583 (RafA) [AYQ47398.1]
GH42 (1): CTB91_02972 (BglY) [AYQ48759.1]
GH43+CBM91 (1): CTB91_00753 (XynB) [AYQ46593.1]
GH53 (1): CTB91_02973 (GanB) [AYQ48760.1]
GH73 (1): CTB91_02730 (FlgJ) [AYQ48524.1]
GH77 (1): CTB91_03943 (MalQ) [AYQ49682.1]
GH102 (1): CTB91_00964 (MltA) [AYQ46798.1]
GH103 (2): CTB91_00782 (Mltb_1) [AYQ46622.1]; CTB91_02347 (Mltb_2) [AYQ48147.1]
GH104 (1): CTB91_02764 [AYQ48558.1]
GH105 (2): CTB91_03532 (Yesr_2) [AYQ49286.1]; CTB91_03387 (Yesr_1) [AYQ49142.1]
GH186 (1): CTB91_02687 (MdoG) [AYQ48482.1]
GHnc (2): CTB91_01689 (Virb1) [AYQ47504.1]; CTB91_02662 [AYQ48458.1]
GT1 (2): CTB91_00835 (RebG) [AYQ46673.1]; CTB91_02792 (NovM) [AYQ48581.1]
GT2 (11): CTB91_00160 [AYQ46035.1]; CTB91_02686 (MdoH) [AYQ48481.1]; CTB91_00534 [AYQ46389.1]; CTB91_01336 (Epse_1) [AYQ47152.1]; CTB91_01718 (SunS) [AYQ47531.1]; CTB91_02914 (BcsA) [AYQ48702.1]; CTB91_01330 [AYQ47146.1]; CTB91_00158 (EpsH) [AYQ46033.1]; CTB91_04311 (ArnC) [AYQ50026.1]; CTB91_04287 [AYQ50002.1]; CTB91_04153 (AcsaB) [AYQ49875.1]
GT4 (8): CTB91_00536 (Glga_2) (fragment) [AYQ46391.1]; CTB91_01328 [AYQ47144.1]; CTB91_01329 [AYQ47145.1]; CTB91_01327 [AYQ47143.1]; CTB91_00535 (Glga_1) [AYQ46390.1]; CTB91_00162 (KanE) (fragment) [AYQ46037.1]; CTB91_00165 (RfaG) [AYQ46040.1]; CTB91_03723 [AYQ49470.1]
GT5 (1): CTB91_03957 (Glga_3) [AYQ49696.1]
GT9 (3): CTB91_00168 (Rfaf_2) [AYQ46043.1]; CTB91_00167 (RfaC) [AYQ46042.1]; CTB91_00166 (RfaQ) [AYQ46041.1]
GT19 (1): CTB91_01000 (LpxB) [AYQ46831.1]
GT26 (1): CTB91_04016 (WecG) [AYQ49747.1]
GT28 (1): CTB91_03587 (MurG) [AYQ49340.1]
GT30 (1): CTB91_00161 (WaaA) [AYQ46036.1]
GT35 (2): CTB91_03956 (Malp_2) [AYQ49695.1]; CTB91_03944 (Malp_1) [AYQ49683.1]
GT41 (1): CTB91_02709 (Trmb_2) [AYQ48503.1]
GT51 (2): CTB91_03186 (MrcB) [AYQ48961.1]; CTB91_03927 (MrcA) [AYQ49666.1]
GT56 (1): CTB91_04018 (WecF) [AYQ49749.1]
GT81 (1): CTB91_02151 (GpgS) [AYQ47953.1]
GT83 (1): CTB91_04314 (ArnT) [AYQ50029.1]
GT119 (2): CTB91_01211 (MrdB) [AYQ47039.1]; CTB91_03588 (FtsW) [AYQ49341.1]
GT120 (1): CTB91_04017 [AYQ49748.1]
GT121 (1): CTB91_00164 [AYQ46039.1]
GTnc (1): CTB91_01338 [AYQ47154.1]
PL1 (7): CTB91_00592 (PnL) [AYQ46445.1]; CTB91_03124 (Pela_3) [AYQ48908.1]; CTB91_03125 (Pele_1) [AYQ48909.1]; CTB91_03126 (Pele_2) [AYQ48910.1]; CTB91_03911 (Pelc_2) [AYQ49650.1]; CTB91_03910 (Pelc_1) [AYQ49649.1]; CTB91_03912 [AYQ49651.1]
PL2 (1): CTB91_02292 (PelW) [AYQ48093.1]
PL3 (2): CTB91_02246 (Pela_1) [AYQ48048.1]; CTB91_02980 (Pela_2) [AYQ48767.1]
PL4 (1): CTB91_00889 (RhiE) [AYQ46726.1]
PL9 (3): CTB91_02762 (Pell_2) [AYQ48556.1]; CTB91_01977 (Pell_1) [AYQ47785.1]; CTB91_04275 (PelX) [AYQ49990.1]
PL22 (1): CTB91_02315 (OgL) [AYQ48115.1]
PL26 (1): CTB91_01598 [AYQ47413.1]
CE4 (1): CTB91_03335 [AYQ49097.1]
CE8 (2): CTB91_01805 (PemB) [AYQ47617.1]; CTB91_03128 (PemA) [AYQ48912.1]
CE9 (1): CTB91_01240 (NagA) [AYQ47061.1]
CE11 (1): CTB91_03582 (LpxC) [AYQ49335.1]
CE12 (1): CTB91_03127 (RhgT) [AYQ48911.1]
CBM48+GH13 (1): CTB91_03959 (GlgX) [AYQ49698.1]
CBM50 (2): CTB91_02027 (MepM) [AYQ47834.1]; CTB91_03370 (NlpD) [AYQ49125.1]
CBM50+CBM50 (1): CTB91_03710 (AmiB) [AYQ49458.1]
CBM63 (1): CTB91_02158 (YoaJ) [AYQ47960.1]
CBM108 (1): CTB91_01782 [AYQ47594.1]
CBMnc+GH13 (1): CTB91_03960 (GlgB) [AYQ49699.1]